Organism: Petunia axillaris
Source: MapMan bin assignment (PLAZA 5.0)

Scaffold component GANP/SAC3 (3):
Peaxi162Scf00592g00111 Peaxi162Scf00015g02711 Peaxi162Scf00615g00312

Component PCID2/Thp1 (1):
Peaxi162Scf00709g00003

Centrin component (2):
Peaxi162Scf00450g00419, Peaxi162Scf00577g00213

Component DSS1/Sem1 (4):
Peaxi162Scf00535g00046 Peaxi162Scf00689g00329 Peaxi162Scf00548g00225 Peaxi162Scf00017g02716

MapMan bin: RNA processing > messenger ribonucleoparticle (mRNP) export > TREX-2 mRNP trafficking complex
Identifier: 16.10.2
Parent bin: RNA processing > messenger ribonucleoparticle (mRNP) export
Child terms with annotated genes: RNA processing > messenger ribonucleoparticle (mRNP) export > TREX-2 mRNP trafficking complex > scaffold component GANP/SAC3 (3); RNA processing > messenger ribonucleoparticle (mRNP) export > TREX-2 mRNP trafficking complex > component PCID2/Thp1 (1); RNA processing > messenger ribonucleoparticle (mRNP) export > TREX-2 mRNP trafficking complex > centrin component CEN1/2 (2); RNA processing > messenger ribonucleoparticle (mRNP) export > TREX-2 mRNP trafficking complex > component DSS1/Sem1 (4)
